Reactions with no subsystem in Carsonella ruddii (strain PV)
Subsystem of Path2Models BMID000000140940, a genome-scale metabolic model of Carsonella ruddii (strain PV). It holds 60 reactions and 36 genes.

1. 2-Acetolactate pyruvate-lyase (carboxylating), EC 2.2.1.6
   pyruvate + 2-Hydroxyethyl-ThPP ⇌ H(+) + 2-acetyllactate + Thiamine diphosphate  (intracellular)
   Genes: CRP_127

2. MNXR63289_i
   H(+) + 2-acetyllactate + an oxidized electron acceptor ⇌ CO(2) + butane-2,3-dione + AH2  (intracellular)

3. RXN-13158.c, EC 1.1.1.85
   NAD(+) + (2R,3S)-3-isopropylmalate(2-) ⇌ NADH(2-) + CO(2) + 4-methyl-2-oxopentanoate  (intracellular)
   Genes: CRP_082 or MetaCyc_GBZ4_99_MONOMER

4. MNXR63219_i
   H(+) + a 2(R)-hydroperoxy fatty acid ⇌ CO(2) + H2O + fatty aldehyde  (intracellular)

5. MNXR61625_i
   CoA + 2-oxoglutarate + NAD(+) ⇌ NADH(2-) + CO(2) + succinyl-CoA  (intracellular)

6. MNXR64196_i, EC 2.3.1.117
   H2O + (S)-2,3,4,5-tetrahydrodipicolinate(2-) + succinyl-CoA ⇌ CoA + L-2-succinylamino-6-oxoheptanedioate(3-)  (intracellular)
   Genes: MetaCyc_GBZ4_19_MONOMER

7. MNXR64187_i, EC 6.2.1.5
   ADP + phosphate + succinyl-CoA ⇌ CoA + succinate(2-) + ATP  (intracellular)
   Genes: MetaCyc_GBZ4_117_MONOMER or MetaCyc_GBZ4_118_MONOMER

8. MNXR64188_i, EC 6.2.1.4
   H(+) + CoA + succinate(2-) + GTP ⇌ GDP(2-) + phosphate + succinyl-CoA  (intracellular)
   Genes: MetaCyc_GBZ4_117_MONOMER or MetaCyc_GBZ4_118_MONOMER

9. MNXR63852_i, EC 2.3.1.61
   H(+) + a [2-oxoglutarate dehydrogenase E2 protein] N6-dihydrolipoyl-L-lysine + succinyl-CoA ⇌ CoA + a [2-oxoglutarate dehydrogenase E2 protein] N6-S-succinyldihydrolipoyl-L-lysine  (intracellular)

10. MNXR19607_i, EC 1.2.4.2
   2 H(+) + a [2-oxoglutarate dehydrogenase E2 protein] N6-lipoyl-L-lysine + 2-oxoglutarate ⇌ a [2-oxoglutarate dehydrogenase E2 protein] N6-S-succinyldihydrolipoyl-L-lysine + CO(2)  (intracellular)

11. MNXR22552_i, EC 1.1.1.-
   NADH(2-) + CO(2) + D-ribulose 5-phosphate(2-) ⇌ 6-phosphonatooxy-D-gluconate + NAD(+)  (intracellular)

12. MNXR62107_i, EC 1.8.1.-
   H2O + NAD(+) + a primary alcohol ⇌ H(+) + NADH(2-) + alkyl hydroperoxide  (intracellular)
   Genes: MetaCyc_GBZ4_136_MONOMER

13. MNXR22348_i
   NADH(2-) + H2O ⇌ (6S)-6beta-hydroxy-1,4,5,6-tetrahydronicotinamide adenine dinucleotide  (intracellular)

14. MNXR22349_i
   NADH(2-) + H2O ⇌ (6R)-6beta-hydroxy-1,4,5,6-tetrahydronicotinamide adenine dinucleotide  (intracellular)

15. MNXR22917_i, EC 1.8.1.4
   H(+) + NADH(2-) + a [2-oxoglutarate dehydrogenase E2 protein] N6-lipoyl-L-lysine ⇌ a [2-oxoglutarate dehydrogenase E2 protein] N6-dihydrolipoyl-L-lysine + NAD(+)  (intracellular)

16. MNXR23378_i, EC 1.8.1.4
   H(+) + NADH(2-) + a [glycine-cleavage complex H protein] N6-lipoyl-L-lysine ⇌ a [glycine-cleavage complex H protein] N6-dihydrolipoyl-L-lysine + NAD(+)  (intracellular)

17. MNXR20390_i, EC 2.1.2.10
   a [glycine-cleavage complex H protein] N6-aminomethyldihydrolipoyl-L-lysine + (6S)-5,6,7,8-tetrahydrofolate ⇌ a [glycine-cleavage complex H protein] N6-dihydrolipoyl-L-lysine + NH4(+) + (6R)-5,10-methylenetetrahydrofolate  (intracellular)

18. MNXR24226_i
   H(+) + NH4(+) ⇌ NH4(+)  (intracellular)

19. R07641, EC 6.3.4.16, 6.3.5.5
   2 H(+) + carbamoyl phosphate(2-) + 2 ADP + phosphate ⇌ NH4(+) + 2 ATP + bicarbonate  (intracellular)
   Genes: MetaCyc_GBZ4_79_MONOMER

20. MNXR3069_i, EC 1.1.1.42
   D-threo-isocitrate(3-) + NADP(+) ⇌ CO(2) + 2-oxoglutarate + NADPH  (intracellular)
   Genes: MetaCyc_GBZ4_99_MONOMER

21. MNXR20389_i, EC 1.4.4.2
   glycine + a [glycine-cleavage complex H protein] N6-lipoyl-L-lysine ⇌ a [glycine-cleavage complex H protein] N6-aminomethyldihydrolipoyl-L-lysine + CO(2)  (intracellular)

22. Itaconate:CoA ligase (GDP-forming), EC 6.2.1.4
   H(+) + CoA + itaconate(2-) + GTP ⇌ itaconyl-CoA(5-) + GDP(2-) + phosphate  (intracellular)
   Genes: MetaCyc_GBZ4_117_MONOMER or MetaCyc_GBZ4_118_MONOMER

23. MNXR64189_i, EC 1.3.5.1
   succinate(2-) + L-glutamine residue ⇌ an ubiquinol + fumarate(2-)  (intracellular)

24. MNXR63907_i, EC 1.10.3.10
   8 H(+) + 2 H2O + 2 L-glutamine residue ⇌ 8 H(+) + 2 an ubiquinol + dioxygen  (intracellular)
   Genes: MetaCyc_GBZ4_198_MONOMER or MetaCyc_GBZ4_199_MONOMER or MetaCyc_GBZ4_200_MONOMER or MetaCyc_GBZ4_201_MONOMER

25. superoxide:superoxide oxidoreductase, EC 1.15.1.1
   2 H(+) + 2 superoxide ⇌ hydrogen peroxide + dioxygen  (intracellular)
   Genes: MetaCyc_GBZ4_110_MONOMER

26. 3-isopropylmalate dehydratase, EC 4.2.1.33
   (2S)-2-isopropylmalate(2-) ⇌ (2R,3S)-3-isopropylmalate(2-)  (intracellular)
   Genes: CRP_080 or CRP_081 or MetaCyc_GBZ4_97_MONOMER or MetaCyc_GBZ4_98_MONOMER

27. MNXR20792_i
   (S)-4,5-dihydroxypentane-2,3-dione ⇌ (2S,4S)-2-methyl-2,4-dihydroxydihydrofuran-3-one  (intracellular)

28. MNXR20794_i
   H2O + (2S,4S)-2-methyl-2,4-dihydroxydihydrofuran-3-one ⇌ (2S,4S)-2-methyl-2,3,3,4-tetrahydroxytetrahydrofuran  (intracellular)

29. MNXR62124_i
   (S)-4,5-dihydroxypentane-2,3-dione ⇌ (2R,4S)-2-methyl-2,4-dihydroxydihydrofuran-3-one  (intracellular)

30. MNXR62125_i
   H2O + (2R,4S)-2-methyl-2,4-dihydroxydihydrofuran-3-one ⇌ (2R,4S)-2-methyltetrahydrofuran-2,3,3,4-tetrol  (intracellular)

31. MNXR21745_i, EC 5.4.99.24
   a 23S rRNA pseudouridine955/2504/2580 ⇌ a 23S rRNA uridine955/2504/2580  (intracellular)
   Genes: MetaCyc_GBZ4_156_MONOMER

32. MNXR61744_i, EC 3.4.11.18
   H2O + a protein with N-terminal methionine ⇌ L-methionine zwitterion + a peptide  (intracellular)
   Genes: MetaCyc_GBZ4_20_MONOMER

33. MNXR9198_i, EC 5.4.99.21
   a 23S rRNA pseudouridine2604 ⇌ a uridine2604 in 23S rRNA  (intracellular)
   Genes: MetaCyc_GBZ4_156_MONOMER

34. MNXR21744_i, EC 5.4.99.23
   a 23S rRNA pseudouridine1911/1915/1917 ⇌ a 23S rRNA uridine1911/1915/1917  (intracellular)
   Genes: MetaCyc_GBZ4_156_MONOMER

35. MNXR23556_i, EC 2.1.3.-
   carbamoyl phosphate(2-) + L-canaline ⇌ O-ureidohomoserine + phosphate  (intracellular)
   Genes: MetaCyc_GBZ4_11_MONOMER

36. MNXR20784_i, EC 6.3.4.5
   H(+) + canavaninosuccinate + diphosphate(3-) + AMP ⇌ O-ureidohomoserine + ATP + L-aspartate(1-)  (intracellular)
   Genes: MetaCyc_GBZ4_123_MONOMER

37. MNXR3146_i, EC 1.1.1.86
   H(+) + (S)-2-hydroxy-2-ethyl-3-oxobutanoate + NADPH ⇌ (2R,3R)-2,3-dihydroxy-3-methylpentanoate + NADP(+)  (intracellular)
   Genes: MetaCyc_GBZ4_153_MONOMER

38. MNXR5632_i, EC 1.1.1.-, 1.1.1.42
   H(+) + oxalatosuccinate(3-) + NADPH ⇌ D-threo-isocitrate(3-) + NADP(+)  (intracellular)

39. MNXR444_i, EC 4.2.1.3
   H2O + cis-aconitate(3-) ⇌ D-threo-isocitrate(3-)  (intracellular)

40. RXN-14050
   1-pyrroline-3-hydroxy-5-carboxylate + NADP(+) + 2 H2O ⇌ NADPH + H(+) + 4-hydroxy-L-glutamate: C5H8NO5  (intracellular)
   Genes: MetaCyc_GBZ4_94_MONOMER

41. RXN-14014
   (4S)-4-hydroxy-2,3,4,5-tetrahydro-(2S)-dipicolinate + NADPH + H(+) ⇌ (S)-2,3,4,5-tetrahydrodipicolinate(2-) + NADP(+) + H2O  (intracellular)
   Genes: MetaCyc_GBZ4_76_MONOMER

42. MNXR2316_i, EC 6.3.3.2
   (6R)-5,10-methenyltetrahydrofolate + ADP + phosphate ⇌ (6S)-5-formyltetrahydrofolate(2-) + ATP  (intracellular)

43. Formyl-L-methionyl peptide amidohydrolase, EC 3.5.1.88
   H2O + formyl-L-methionyl peptide ⇌ H(+) + formate + methionyl peptide  (intracellular)
   Genes: MetaCyc_GBZ4_206_MONOMER

44. MNXR63873_i, EC 2.7.7.-
   single-stranded DNA ⇌ a short RNA Segment  (intracellular)
   Genes: MetaCyc_GBZ4_66_MONOMER

45. MNXR63871_i
   ADP + single-stranded DNA + phosphate ⇌ a supercoiled duplex DNA + ATP  (intracellular)
   Genes: MetaCyc_GBZ4_63_MONOMER

46. S-adenosyl-L-methionine:tRNA 5-methylaminomethyl-2-thiouridine methyltransferase, EC 2.1.1.61
   H(+) + S-adenosyl-L-homocysteine + tRNA containing 5-methylaminomethyl-2-thiouridylate ⇌ S-adenosyl-L-methionine + a tRNA containing 5-aminomethyl-2-thiouridine  (intracellular)
   Genes: MetaCyc_GBZ4_37_MONOMER

47. MNXR49698_i, EC 2.1.1.-
   S-adenosyl-L-homocysteine + a methylated methyl acceptor ⇌ S-adenosyl-L-methionine + a demethylated methyl acceptor  (intracellular)

48. MNXR63891_i, EC 4.1.2.5
   2-amino-3-hydroxybutanoic acid ⇌ glycine + acetaldehyde  (intracellular)
   Genes: MetaCyc_GBZ4_32_MONOMER

49. MNXR21669_i, EC 4.2.1.-
   H2O + 5-chloro-4-hydroxy-2-oxopentanoate ⇌ 5-chloro-5-deoxy-D-ribonate  (intracellular)
   Genes: MetaCyc_GBZ4_30_MONOMER

50. MNXR9193_i, EC 5.4.99.28
   a tRNA pseudouridine32 ⇌ a tRNA uridine32  (intracellular)
   Genes: MetaCyc_GBZ4_156_MONOMER

51. MNXR9197_i, EC 5.4.99.20
   a 23S rRNA pseudouridine2457 ⇌ a 23S rRNA uridine2457  (intracellular)
   Genes: MetaCyc_GBZ4_156_MONOMER

52. MNXR9199_i, EC 5.4.99.22
   a pseudouridine2605 in 23S rRNA ⇌ a 23S rRNA uridine2605  (intracellular)
   Genes: MetaCyc_GBZ4_156_MONOMER

53. MNXR63987_i, EC 1.17.4.-
   H2O + dADP + an oxidized NrdH glutaredoxin-like protein ⇌ ADP + a reduced NrdH glutaredoxin-like protein  (intracellular)

54. MNXR24365_i
   H2O + dATP + an oxidized flavodoxin ⇌ ATP + a reduced flavodoxin  (intracellular)

55. BIOMASS_REACTION
   glycine + L-tyrosine zwitterion + L-aspartate(1-) + L-lysinium(1+) + L-threonine zwitterion + L-isoleucine zwitterion + L-leucine zwitterion + L-valine zwitterion + L-argininium(1+) + L-asparagine zwitterion + glutamate(1-) + L-glutamine zwitterion + L-proline + L-histidine zwitterion + L-alanine zwitterion + L-serine + L-cysteine zwitterion + L-methionine zwitterion + L-phenylalanine + L-tryptophan zwitterion + AMP + GMP(3-) + CMP + UMP(2-) + dAMP + dGMP(2-) + dCMP(2-) + dTMP + glycogen + ATP → ADP + phosphate + biomass  (biomass)

56. MNXR37177_i, EC 1.1.5.4
   a quinone + (S)-malate ⇌ a quinol + oxaloacetate  (intracellular)
   Genes: MetaCyc_GBZ4_129_MONOMER

57. MNXR52452_i, EC 1.1.5.4
   a menaquinol + oxaloacetate ⇌ a menaquinone + (S)-malate  (intracellular)

58. MNXR37948_i, EC 3.1.11.-
   DNA ⇌ a nucleoside monophosphate  (intracellular)
   Genes: MetaCyc_GBZ4_105_MONOMER

59. MNXR14612_i, EC 2.7.7.48, 2.7.7.6
   diphosphate(3-) + RNA ⇌ RNA + ribonucleoside triphosphate  (intracellular)
   Genes: MetaCyc_GBZ4_163_MONOMER or MetaCyc_GBZ4_189_MONOMER or MetaCyc_GBZ4_190_MONOMER

60. Deoxynucleoside triphosphate:DNA deoxynucleotidyltransferase, EC 2.7.7.31, 2.7.7.49, 2.7.7.7
   2'-deoxyribonucleoside triphosphate + DNA ⇌ diphosphate(3-) + DNA  (intracellular)
   Genes: MetaCyc_GBZ4_24_MONOMER

Genes: CRP_127, CRP_082, MetaCyc_GBZ4_99_MONOMER, CRP_080, CRP_081, MetaCyc_GBZ4_97_MONOMER, MetaCyc_GBZ4_98_MONOMER, MetaCyc_GBZ4_156_MONOMER, MetaCyc_GBZ4_20_MONOMER, MetaCyc_GBZ4_19_MONOMER, MetaCyc_GBZ4_11_MONOMER, MetaCyc_GBZ4_153_MONOMER, MetaCyc_GBZ4_136_MONOMER, MetaCyc_GBZ4_129_MONOMER, MetaCyc_GBZ4_123_MONOMER, MetaCyc_GBZ4_94_MONOMER, MetaCyc_GBZ4_117_MONOMER, MetaCyc_GBZ4_118_MONOMER, MetaCyc_GBZ4_110_MONOMER, MetaCyc_GBZ4_105_MONOMER, MetaCyc_GBZ4_79_MONOMER, MetaCyc_GBZ4_76_MONOMER, MetaCyc_GBZ4_206_MONOMER, MetaCyc_GBZ4_66_MONOMER, MetaCyc_GBZ4_63_MONOMER, MetaCyc_GBZ4_37_MONOMER, MetaCyc_GBZ4_32_MONOMER, MetaCyc_GBZ4_30_MONOMER, MetaCyc_GBZ4_163_MONOMER, MetaCyc_GBZ4_189_MONOMER, MetaCyc_GBZ4_190_MONOMER, MetaCyc_GBZ4_24_MONOMER, MetaCyc_GBZ4_198_MONOMER, MetaCyc_GBZ4_199_MONOMER, MetaCyc_GBZ4_200_MONOMER, MetaCyc_GBZ4_201_MONOMER